One subsystem of AGORA2 Bacteroides coprosuis DSM 18011, a genome-scale metabolic model of Bacteroides coprosuis DSM 18011, version 2.01: 22 reactions and 10 genes.

1. (R)-2,3-Dihydroxy-3-methylpentanoate:NADP+ oxidoreductase, EC 1.1.1.86
   (R)-2,3-Dihydroxy-3-methylpentanoate + NADP+ <=> (R)-3-Hydroxy-3-methyl-2-oxopentanoate + H+ + NADPH  (cytosol)
   Genes: BCOP_RS08490

2. (S)-2-Aceto-2-hydroxybutanoate isomerase, EC 1.1.1.86, 5.4.99.3
   (S)-2-Aceto-2-hydroxybutanoate <=> (R)-3-Hydroxy-3-methyl-2-oxopentanoate  (cytosol)
   Genes: BCOP_RS08490

3. dihydroxy-acid dehydratase (2,3-dihydroxy-3-methylbutanoate), EC 4.2.1.9
   (R)-2,3-Dihydroxy-3-methylbutanoate => 3-methyl-2-oxobutanoate + H2O  (cytosol)
   Genes: BCOP_RS08505

4. 3-methyl-2-oxobutanoate synthase, EC 2.3.3.13, 4.1.3.12
   3-Carboxy-3-hydroxy-4-methylpentanoate + CoA + H+ <=> 3-methyl-2-oxobutanoate + Acetyl-CoA + H2O  (cytosol)
   Genes: BCOP_RS08530

5. Valine Transaminase, EC 2.6.1.42, 2.6.1.6
   2-Oxoglutarate + L-valine <=> 3-methyl-2-oxobutanoate + L-glutamate  (cytosol)
   Genes: BCOP_RS00835

6. Isoleucine Transaminase, EC 2.6.1.42
   2-Oxoglutarate + L-isoleucine <=> 3-methyl-2-oxopentanoate + L-glutamate  (cytosol)
   Genes: BCOP_RS00835

7. 2-oxoisovalerate dehydrogenase (acylating; 3-methyl-2-oxopentanoate), EC 1.2.1.25
   3-methyl-2-oxopentanoate + CoA + NAD+ => 2-methylbutanoyl-CoA(4-) + CO2 + NADH  (cytosol)

8. Leucine Transaminase, EC 2.6.1.42, 2.6.1.6, 2.6.1.67
   2-Oxoglutarate + L-leucine <=> 4-methyl-2-oxopentanoate + L-glutamate  (cytosol)
   Genes: BCOP_RS00835

9. 2-oxoisovalerate dehydrogenase (acylating; 4-methyl-2-oxopentaoate), EC 1.2.1.25
   4-methyl-2-oxopentanoate + CoA + NAD+ <=> CO2 + Isovaleryl-CoA + NADH  (cytosol)

10. Dihydroxy-acid dehydratase (2,3-dihydroxy-3-methylpentanoate), EC 4.2.1.9
   (R)-2,3-Dihydroxy-3-methylpentanoate => 3-methyl-2-oxopentanoate + H2O  (cytosol)
   Genes: BCOP_RS08505

11. 3-isopropylmalate dehydrogenase (EC 1.1.1.85)
   3-Carboxy-2-hydroxy-4-methylpentanoate + NAD+ <=> 3-Carboxy-4-methyl-2-oxopentanoate + H+ + NADH  (cytosol)
   Genes: BCOP_RS08510

12. 3-isopropylmalate dehydratase, EC 4.2.1.33
   3-Carboxy-2-hydroxy-4-methylpentanoate <=> 2-Isopropylmaleate + H2O  (cytosol)
   Genes: BCOP_RS08520 or BCOP_RS08525 or (BCOP_RS08525 and BCOP_RS08520)

13. 2-isopropylmalate hydratase, EC 4.2.1.33
   2-Isopropylmaleate + H2O <=> 3-Carboxy-3-hydroxy-4-methylpentanoate  (cytosol)
   Genes: BCOP_RS08520 or BCOP_RS08525 or (BCOP_RS08520 and BCOP_RS08525)

14. ketol-acid reductoisomerase (2,3-dihydroxy-3-methylbutanoate), EC 1.1.1.86
   (R)-2,3-Dihydroxy-3-methylbutanoate + NADP+ <=> (S)-2-Acetolactate + H+ + NADPH  (cytosol)
   Genes: BCOP_RS08490

15. 2-Acetolactate pyruvate-lyase (carboxylating), EC 2.2.1.6
   (S)-2-Acetolactate + Thiamine diphosphate <=> Hydroxy ethyl Thiamin diphosphate + Pyruvate  (cytosol)
   Genes: BCOP_RS08500 and BCOP_RS08495

16. (S)-2-Aceto-2-hydroxybutanoate pyruvate-lyase (carboxylating), EC 2.2.1.6
   2-Oxobutanoate + Hydroxy ethyl Thiamin diphosphate <=> (S)-2-Aceto-2-hydroxybutanoate + Thiamine diphosphate  (cytosol)
   Genes: BCOP_RS08500 and BCOP_RS08495

17. pyruvatethiamin diphosphate acetaldehydetransferase, EC 2.2.1.6
   H+ + Pyruvate + Thiamine diphosphate => CO2 + Hydroxy ethyl Thiamin diphosphate  (cytosol)
   Genes: BCOP_RS08495 and BCOP_RS08500

18. (S)-2-Acetolactate isomerase, EC 5.4.99.3, 1.1.1.86
   (S)-2-Acetolactate <=> 2-Oxo-3-hydroxyisovalerate  (cytosol)
   Genes: BCOP_RS08490

19. ketol-acid reductoisomerase (2,3-dihydroxy-3-methylbutanoate), EC 1.1.1.86
   (R)-2,3-Dihydroxy-3-methylbutanoate + NADP+ <=> 2-Oxo-3-hydroxyisovalerate + H+ + NADPH  (cytosol)
   Genes: BCOP_RS08490

20. Leucine oxidation by gut bacteria
   2 H2O + 3 L-leucine => CO2 + 2 Isocaproate + Isovalerate, 3-Methylbutanoate + 3 Ammonium  (cytosol)

21. Methylmalonyl Coenzyme A Decarboxylase, EC 4.1.1.9
   H+ + (S)-methylmalonyl-CoA(5-) => CO2 + Propanoyl-CoA  (cytosol)
   Genes: BCOP_RS11475

22. Valine oxidation by gut bacteria
   4 H2O + 5 L-valine => CO2 + H+ + 6 Isobutyrate, 2-Methylpropanoate + 5 Ammonium  (cytosol)

Genes: BCOP_RS08490, BCOP_RS08530, BCOP_RS08500, BCOP_RS08495, BCOP_RS08505, BCOP_RS00835, BCOP_RS08510, BCOP_RS08520, BCOP_RS08525, BCOP_RS11475

Subsystem: Valine, leucine, and isoleucine metabolism